Acetoin degradation in Streptomyces typhae

Class: Ketone degradation. Proteins placed by automatic annotation (unreviewed entries).

Other members. Genes: GPA10_03980 (A0A6L6WUB5)
